# Protein biosynthesis > organelle machinery > plastidial ribosome > plastidial ribosome-associated proteins > ribosome biogenesis GTPase (RgbA)

Organism: Chenopodium quinoa
Source: MapMan bin assignment (PLAZA 5.0)

Genes assigned to this bin (2):
- AUR62040532
- LOC110720032 (DAR GTPase 3, chloroplastic-like)

Identifier: 17.7.2.3.7
Parent bin: Protein biosynthesis > organelle machinery > plastidial ribosome > plastidial ribosome-associated proteins
